Path2Models BMID000000140783: Chloroalkane and chloroalkene degradation
Organism: Cupriavidus taiwanensis LMG 19424
9 reactions and 17 genes.
The model assigns no subsystems; reactions are grouped by the KEGG pathway of their KEGG reaction, so a group may be only a fragment of its pathway. Arrows are two-way because the pipeline did not curate directions.

- H(+) + glycolate + Cl(-) ⇌ chloroacetate + H2O in the intracellular. Chloroacetic acid halidohydrolase (EC 3.8.1.10, 3.8.1.2, 3.8.1.3, 3.8.1.9), encoded by RALTA_RS00695 or RALTA_RS08490 or MetaCyc_GJNE_1742_MONOMER.
- 2 H(+) + NADH(2-) + chloroacetate ⇌ chloroacetaldehyde + H2O + NAD(+) in the intracellular. Chloroacetaldehyde:NAD+ oxidoreductase (EC 1.2.1.-, 1.2.1.3), encoded by RALTA_RS03530 or RALTA_RS05895 or amaB or RALTA_RS22055 or RALTA_RS23235 or adh.
- 2 H(+) + chloroacetaldehyde + 2 ferrocytochrome c ⇌ 2 ferricytochrome c + 2-chloroethanol in the intracellular. 2-chloroethanol:cytochrome c oxidoreductase (EC 1.1.2.8), encoded by RALTA_RS07570 or RALTA_RS18970.
- 2 H(+) + 2 a reduced cytochrome cL + chloroacetaldehyde ⇌ 2-chloroethanol + 2 Cytochrome cL in the intracellular. 2-chloroethanol:cytochrome c oxidoreductase (EC 1.1.2.7), encoded by RALTA_RS07570 or RALTA_RS18970.
- H(+) + NADH(2-) + trans-3-Chloroallyl aldehyde ⇌ 3-chloroprop-2-en-1-ol + NAD(+) in the intracellular. trans-3-Chloro-2-propene-1-ol:NAD+ oxidoreductase (EC 1.1.1.1), encoded by RALTA_RS20985 or RALTA_RS26110.
- H(+) + NADH(2-) + cis-3-Chloroallyl aldehyde ⇌ cis-3-chloroprop-2-en-1-ol + NAD(+) in the intracellular. cis-3-chloro-2-propene-1-ol:NAD+ oxidoreductase (EC 1.1.1.1), encoded by RALTA_RS20985 or RALTA_RS26110.
- 2 H(+) + reduced ferredoxin + H2O + ATP + acetylene ⇌ oxidized ferredoxin + ADP + phosphate + ethene in the intracellular. reduced ferredoxin:acetylene oxidoreductase (ATP-hydrolysing) (EC 1.18.6.1), encoded by RALTA_RS27945 or nifH or nifD or nifK.
- H2O + trans-3-Chloroallyl aldehyde ⇌ 2 H(+) + 3-chloroacrylate in the intracellular. R05237 (EC 1.2.1.3), encoded by RALTA_RS03530 or RALTA_RS05895 or amaB or RALTA_RS22055 or RALTA_RS23235 or adh.
- H2O + cis-3-Chloroallyl aldehyde ⇌ 2 H(+) + cis-3-Chloroacrylic acid in the intracellular. R05238 (EC 1.2.1.3), encoded by RALTA_RS03530 or RALTA_RS05895 or amaB or RALTA_RS22055 or RALTA_RS23235 or adh.

Genes: RALTA_RS00695, RALTA_RS08490, MetaCyc_GJNE_1742_MONOMER, RALTA_RS27945, nifH, nifD, nifK, RALTA_RS20985, RALTA_RS26110, RALTA_RS03530, RALTA_RS05895, amaB, RALTA_RS22055, RALTA_RS23235, adh, RALTA_RS07570, RALTA_RS18970